Sec pathway in Asaia bogorensis NBRC 16594

Genome GCF_001547995.1 (Alphaproteobacteria); 8 of 9 orthologous groups present.

- SecA, Preprotein translocase subunit SecA (COG0653): Asbog_RS09675 (WP_062164988.1, 915 aa)
- SecB, Preprotein translocase subunit SecB (COG1952): Asbog_RS08875 (WP_023978446.1, 172 aa), Asbog_RS12970 (WP_023979855.1, 166 aa)
- SecE, Preprotein translocase subunit SecE (COG0690): Asbog_RS14445 (WP_081866850.1, 98 aa)
- SecG, Protein translocase subunit SecG (COG1314): Asbog_RS06075 (WP_062164445.1, 118 aa)
- SecY, Preprotein translocase subunit SecY (COG0201): Asbog_RS03710 (WP_023978984.1, 459 aa)
- Srp, Signal recognition particle GTPase Srp/Ffh (COG0541): Asbog_RS04785 (WP_062164270.1, 465 aa)
- FtsY, Signal recognition particle GTPase FtsY (COG0552): Asbog_RS12175 (WP_023979386.1, 315 aa)
- YidC, Membrane protein insertase Oxa1/YidC/SpoIIIJ (COG0706): Asbog_RS09275 (WP_062164928.1, 589 aa)
Not found in this genome: Oxa1 (COG1422)
